# Glycerolipid metabolism - Vibrio vulnificus 93U204
KEGG pathway vvl00561
Organism: Vibrio vulnificus 93U204 (Prokaryotes > Bacteria > other Gammaproteobacteria > Vibrio)
Derived from the reference map by orthology, which does not show that the pathway is active here.
Class: Metabolism > Lipid metabolism

Acylglycerol degradation (module M00098, partly present):
(1) Triacylglycerol => 1,2-Diacyl-sn-glycerol. Triacylglycerol + H2O <=> 1,2-Diacyl-sn-glycerol + Fatty acid (R02250, EC 3.1.1.3). Catalysed by triacylglycerol lipase: VV93_v1c17540.
(2) 1,2-Diacyl-sn-glycerol => 1-Acylglycerol. 1,2-Diacyl-sn-glycerol + H2O <=> 1-Acylglycerol + Fatty acid (R02687, EC 3.1.1.3). Catalysed by triacylglycerol lipase: VV93_v1c17540.
(3) 1-Acylglycerol => Glycerol. Reaction R01351. No gene is listed for this step.

Further reactions:
* sn-Glycerol 3-phosphate => 1-Acyl-sn-glycerol 3-phosphate. sn-Glycerol 3-phosphate + Acyl-CoA <=> 1-Acyl-sn-glycerol 3-phosphate + CoA (R00851, EC 2.3.1.15). Catalysed by glycerol-3-phosphate O-acyltransferase: plsB (VV93_v1c01100).
* 1-Acyl-sn-glycerol 3-phosphate => Phosphatidate. Phosphatidate + CoA <=> 1-Acyl-sn-glycerol 3-phosphate + Acyl-CoA (R02241, EC 2.3.1.51). Catalysed by 1-acyl-sn-glycerol-3-phosphate acyltransferase: plsC (VV93_v1c04300), plsC (VV93_v1c14660).
* Glycerol => sn-Glycerol 3-phosphate. ATP + Glycerol <=> ADP + sn-Glycerol 3-phosphate (R00847, EC 2.7.1.30). Catalysed by glycerol kinase: glpK (VV93_v1c23380).
* Acyl phosphate + sn-Glycerol 3-phosphate => 1-Acyl-sn-glycerol 3-phosphate. Acyl phosphate + sn-Glycerol 3-phosphate <=> 1-Acyl-sn-glycerol 3-phosphate + Orthophosphate (R12241, EC 2.3.1.275). Catalysed by acyl phosphate:glycerol-3-phosphate acyltransferase: plsY (VV93_v1c05090).
* 1,2-Diacyl-sn-glycerol => Phosphatidate. ATP + 1,2-Diacyl-sn-glycerol <=> ADP + Phosphatidate (R02240, EC 2.7.1.107). Catalysed by diacylglycerol kinase (ATP): VV93_v1c02870, VV93_v1c32350.
* Digalactosyl-diacylglycerol => 1,2-Diacyl-3-beta-D-galactosyl-sn-glycerol. Digalactosyl-diacylglycerol + H2O <=> 1,2-Diacyl-3-beta-D-galactosyl-sn-glycerol + D-Galactose (R04470, EC 3.2.1.22). Catalysed by alpha-galactosidase: VV93_v1c12920, VV93_v1c31630.
* Glycerol <=> Glycerone. Glycerol + NAD+ <=> Glycerone + NADH + H+ (R01034, EC 1.1.1.6). Catalysed by glycerol dehydrogenase: VV93_v1c01460, VV93_v1c35020.
* D-Glycerate => 2-Phospho-D-glycerate. D-Glycerate + ATP <=> 2-Phospho-D-glycerate + ADP (R08572, EC 2.7.1.165). Catalysed by glycerate 2-kinase: VV93_v1c24650.
* Acyl-[acyl-carrier protein] => Acyl phosphate. Acyl-[acyl-carrier protein] + Orthophosphate <=> Acyl phosphate + Acyl-carrier protein (R12240, EC 2.3.1.274). Catalysed by phosphate acyltransferase: plsX (VV93_v1c11890).

Compounds on the reference map, across all species:
UDP-glucose; Acyl-CoA; sn-Glycerol 3-phosphate; D-Glucose 1-phosphate; Glycerone phosphate; Glycerol; Fatty acid; Acyl-[acyl-carrier protein]; Glycerone; 3-Phospho-D-glycerate; D-Glycerate; Phosphatidate; Triacylglycerol; D-Glyceraldehyde; 2-Phospho-D-glycerate; 1,2-Diacyl-sn-glycerol; 1-Acyl-sn-glycerol 3-phosphate; 3-Hydroxypropanal; 1-Acylglycerol; Acyl phosphate; Propane-1,3-diol; 1,2-Diacyl-3-beta-D-galactosyl-sn-glycerol; 3-D-Glucosyl-1,2-diacylglycerol; 2-Acyl-3-O-(beta-D-galactosyl)-sn-glycerol; 1,2-Diacyl-3-[3-(alpha-D-N-acetylneuraminyl)-beta-D-galactosyl]-sn-glycerol; 3-beta-D-Galactosyl-sn-glycerol; Digalactosyl-diacylglycerol; Acyl1-monogalactosyl-diacylglycerol; Diglucosyldiacylglycerol; Glycerophosphoglycoglycerolipid; Lipoteichoic acid; 1,2-Diacyl-3-alpha-D-glucosyl-sn-glycerol; alpha-Kojibiosyldiacylglycerol; UDP-6-sulfoquinovose; Sulfoquinovosyldiacylglycerol; Glycerophosphoglycoglycerolipid; Lipoteichoic acid; 1,2-Diacyl-3-O-[beta-D-galactosyl-(1->6)-beta-D-galactosyl]-sn-glycerol

Related pathways:
* Glycolysis / Gluconeogenesis; Fatty acid degradation; Glycerophospholipid metabolism
